4,5-dichlorocatechol degradation in Laminaria digitata
Subsystem of phaeogem Laminaria digitata MALE, a genome-scale metabolic model of Laminaria digitata. It holds 3 reactions and 19 genes.

1. 3-oxoadipate:NAD+ oxidoreductase
   2-maleylacetate + NAD(P)H + H+ -> NAD(P)+ + 3-oxoadipate  (cytosol)
   Genes: L_digitata_M_contig133139_1_1 and L_digitata_M_contig122429_1_1 and L_digitata_M_contig66299_3_1

2. RXN-9887
   5-chloro-trans-dienelactone + H2O -> 5-chloromaleylacetate + H+  (cytosol)
   Genes: (L_digitata_M_contig89884_1_1) or (L_digitata_M_contig15655_1_1) or (L_digitata_M_contig6855_2_1) or (L_digitata_M_contig6078_1_2) or (L_digitata_M_contig72302_1_1) or (L_digitata_M_contig82026_2_1) or (L_digitata_M_contig59391_2_1) or (L_digitata_M_contig97958_1_1) or (L_digitata_M_contig90457_2_1) or (L_digitata_M_contig148213_1_1) or (L_digitata_M_contig124034_1_1 and L_digitata_M_contig97958_1_1) or (L_digitata_M_contig43686_2_1 and L_digitata_M_contig131120_1_1) or (L_digitata_M_contig93860_2_1) or (L_digitata_M_contig152813_1_1) or (L_digitata_M_contig126455_2_1)

3. RXN-9885
   5-chloromaleylacetate + NAD(P)H + H+ -> 5-chloro-3-oxoadipate + NAD(P)+  (cytosol)
   Genes: L_digitata_M_contig133139_1_1 and L_digitata_M_contig122429_1_1 and L_digitata_M_contig66299_3_1

Genes: L_digitata_M_contig133139_1_1, L_digitata_M_contig122429_1_1, L_digitata_M_contig66299_3_1, L_digitata_M_contig89884_1_1, L_digitata_M_contig15655_1_1, L_digitata_M_contig6855_2_1, L_digitata_M_contig6078_1_2, L_digitata_M_contig72302_1_1, L_digitata_M_contig82026_2_1, L_digitata_M_contig59391_2_1, L_digitata_M_contig97958_1_1, L_digitata_M_contig90457_2_1, L_digitata_M_contig148213_1_1, L_digitata_M_contig124034_1_1, L_digitata_M_contig43686_2_1, L_digitata_M_contig131120_1_1, L_digitata_M_contig93860_2_1, L_digitata_M_contig152813_1_1, L_digitata_M_contig126455_2_1